Organism: Homo sapiens

Components:
- CP (Ceruloplasmin, UniProt P00450)
- KNG1 (Kininogen-1, UniProt P01042)
- APOA2 (Apolipoprotein A-II, UniProt P02652)
- HPX (Hemopexin, UniProt P02790)
- A1BG (Alpha-1B-glycoprotein, UniProt P04217)
- ORM2 (Alpha-1-acid glycoprotein 2, UniProt P19652)
- ITIH2 (Inter-alpha-trypsin inhibitor heavy chain H2, UniProt P19823)

hu.MAP: huMAP3_02236.1
Evidence: machine learning method evidence used in automatic assertion (ECO:0008004)

Complex: Predicted complex A1BG-APOA2-CP-HPX and others
Complex Portal accession: CPX-24838